# Cysteine and methionine metabolism - Bifidobacterium asteroides
KEGG pathway bast00270
Organism: Bifidobacterium asteroides (Prokaryotes > Bacteria > Actinomycetota > Bifidobacterium)
Genes are placed on KEGG's reference pathway by orthology. The organism may not use every step.
Class: Metabolism > Amino acid metabolism

Cysteine and methionine are sulfur-containing amino acids. Cysteine is synthesized from serine through different pathways in different organism groups. In bacteria and plants, cysteine is converted from serine (via acetylserine) by transfer of hydrogen sulfide. In animals, methionine-derived homocysteine is used as sulfur source and its condensation product with serine (cystathionine) is converted to cysteine. Cysteine is metabolized to pyruvate in multiple routes. Methionine is an essential amino acid, which animals cannot synthesize. In bacteria and plants, methionine is synthesized from aspartate. S-Adenosylmethionine (SAM), synthesized from methionine and ATP, is a methyl group donor in many important transfer reactions including DNA methylation for regulation of gene expression. SAM may also be used to regenerate methionine in the methionine salvage pathway.

Methionine biosynthesis, aspartate => homoserine => methionine (module M00017, partly present):
Step 1: L-Aspartate => 4-Phospho-L-aspartate. ATP + L-Aspartate <=> ADP + 4-Phospho-L-aspartate (R00480, EC 2.7.2.4). Catalysed by aspartate kinase: BAST_1543.
Step 2: 4-Phospho-L-aspartate => L-Aspartate 4-semialdehyde. L-Aspartate 4-semialdehyde + Orthophosphate + NADP+ <=> 4-Phospho-L-aspartate + NADPH + H+ (R02291, EC 1.2.1.11). Catalysed by aspartate-semialdehyde dehydrogenase: BAST_1541.
Step 3: L-Aspartate 4-semialdehyde <=> L-Homoserine. L-Homoserine + NAD+ <=> L-Aspartate 4-semialdehyde + NADH + H+ (R01773, EC 1.1.1.3). Catalysed by homoserine dehydrogenase: BAST_1459. Alternatively: L-Homoserine + NADP+ <=> L-Aspartate 4-semialdehyde + NADPH + H+ (R01775, EC 1.1.1.3). Catalysed by homoserine dehydrogenase: BAST_1459.
Step 4: L-Homoserine <=> O-Succinyl-L-homoserine. Succinyl-CoA + L-Homoserine <=> CoA + O-Succinyl-L-homoserine (R01777, EC 2.3.1.46). Catalysed by homoserine O-succinyltransferase/O-acetyltransferase: BAST_1483.
Step 5: O-Succinyl-L-homoserine => L-Cystathionine. Reaction R03260. No gene is listed for this step.
Step 6: From the product of step 3: L-Homoserine => O-Phospho-L-homoserine. ATP + L-Homoserine <=> ADP + O-Phospho-L-homoserine (R01771, EC 2.7.1.39). Catalysed by homoserine kinase: BAST_1458.
Step 7: O-Phospho-L-homoserine => L-Cystathionine. Reaction R13363. No gene is listed for this step.
Step 8: L-Cystathionine => L-Homocysteine. L-Cystathionine + H2O <=> L-Homocysteine + Ammonia + Pyruvate (R01286, EC 4.4.1.13). Catalysed by cysteine-S-conjugate beta-lyase: BAST_0037, BAST_1235.
Step 9: L-Homocysteine => L-Methionine. 5-Methyltetrahydropteroyltri-L-glutamate + L-Homocysteine <=> Tetrahydropteroyltri-L-glutamate + L-Methionine (R04405, EC 2.1.1.14). Catalysed by 5-methyltetrahydropteroyltriglutamate--homocysteine methyltransferase: BAST_0838.

Cysteine biosynthesis, methionine => cysteine (module M00609, partly present):
Step 1: L-Methionine => S-Adenosyl-L-methionine. Orthophosphate + Diphosphate + S-Adenosyl-L-methionine <=> ATP + L-Methionine + H2O (R00177, EC 2.5.1.6). Catalysed by S-adenosylmethionine synthetase: BAST_1114.
Step 2: S-Adenosyl-L-methionine => S-Adenosyl-L-homocysteine. Reaction R10404. No gene is listed for this step.
Step 3: S-Adenosyl-L-homocysteine => S-Ribosyl-L-homocysteine. S-Adenosyl-L-homocysteine + H2O <=> S-Ribosyl-L-homocysteine + Adenine (R00194, EC 3.2.2.9). Catalysed by adenosylhomocysteine nucleosidase: BAST_1406.
Step 4: S-Ribosyl-L-homocysteine => L-Homocysteine. S-Ribosyl-L-homocysteine <=> (S)-4,5-Dihydroxypentane-2,3-dione + L-Homocysteine (R01291, EC 4.4.1.21). Catalysed by S-ribosylhomocysteine lyase: BAST_1191.
Step 5: L-Homocysteine => L-Cystathionine. Reaction R10305. No gene is listed for this step.
Step 6: L-Cystathionine <=> L-Cysteine. Reaction R01001. No gene is listed for this step.

Further reactions:
* 5'-Methylthioadenosine => 5-Methylthio-D-ribose. 5'-Methylthioadenosine + H2O <=> Adenine + 5-Methylthio-D-ribose (R01401, EC 3.2.2.9). Catalysed by adenosylhomocysteine nucleosidase: BAST_1406.
* 5'-Methylthioadenosine => S-Methyl-5-thio-D-ribose 1-phosphate. 5'-Methylthioadenosine + Orthophosphate <=> Adenine + S-Methyl-5-thio-D-ribose 1-phosphate (R01402, EC 2.4.2.28). Catalysed by purine-nucleoside/S-methyl-5'-thioadenosine phosphorylase / adenosine deaminase: BAST_1414.
* Methanethiol => L-Methionine. O-Acetyl-L-homoserine + Methanethiol <=> L-Methionine + Acetate (R00651, EC 2.5.1.49). Catalysed by O-acetylhomoserine (thiol)-lyase: BAST_1001, BAST_1380.
* L-Homoserine => O-Acetyl-L-homoserine. Acetyl-CoA + L-Homoserine <=> CoA + O-Acetyl-L-homoserine (R01776, EC 2.3.1.31). Catalysed by homoserine O-succinyltransferase/O-acetyltransferase: BAST_1483.
* O-Acetyl-L-homoserine => L-Homocysteine. O-Acetyl-L-homoserine + Hydrogen sulfide <=> L-Homocysteine + Acetate (R01287, EC 2.5.1.49). Catalysed by O-acetylhomoserine (thiol)-lyase: BAST_1001, BAST_1380.
* O-Acetyl-L-homoserine => L-Homocysteine. O-Acetyl-L-homoserine + Thiosulfate + Thioredoxin + H+ <=> L-Homocysteine + Sulfite + Thioredoxin disulfide + Acetate (R02026). Catalysed by O-acetylhomoserine (thiol)-lyase: BAST_1001, BAST_1380.
* 2-Oxobutanoate <=> (S)-2-Aminobutanoate. (S)-2-Aminobutanoate + 2-Oxoglutarate <=> 2-Oxobutanoate + L-Glutamate (R10991, EC 2.6.1.42). Catalysed by branched-chain amino acid aminotransferase: BAST_0851.
* (S)-2-Aminobutanoate => gamma-L-Glutamyl-L-2-aminobutyrate. ATP + L-Glutamate + (S)-2-Aminobutanoate <=> ADP + Orthophosphate + gamma-L-Glutamyl-L-2-aminobutyrate (R10993, EC 6.3.2.2). Catalysed by glutamate---cysteine ligase: BAST_0474.
* L-Cysteine <=> Pyruvate. L-Cysteine + H2O <=> Hydrogen sulfide + Pyruvate + Ammonia (R00782, EC 4.4.1.13). Catalysed by cysteine-S-conjugate beta-lyase: BAST_0037, BAST_1235.
* 3-Sulfino-L-alanine => 3-Sulfinylpyruvate. 3-Sulfino-L-alanine + 2-Oxoglutarate <=> 3-Sulfinylpyruvate + L-Glutamate (R02619, EC 2.6.1.1). Catalysed by aspartate aminotransferase: BAST_1449.
* Mercaptopyruvate => 3-Mercaptolactate. 3-Mercaptolactate + NAD+ <=> Mercaptopyruvate + NADH + H+ (R03104, EC 1.1.1.27). Catalysed by L-lactate dehydrogenase: BAST_0523.
* L-Cysteine <=> Mercaptopyruvate. L-Cysteine + 2-Oxoglutarate <=> Mercaptopyruvate + Glutamate (R00896, EC 2.6.1.1). Catalysed by aspartate aminotransferase: BAST_1449.
* L-Cysteate <=> 3-Sulfopyruvate. L-Cysteate + 2-Oxoglutarate <=> 3-Sulfopyruvate + L-Glutamate (R02433, EC 2.6.1.1). Catalysed by aspartate aminotransferase: BAST_1449.
* L-Cystine => Thiocysteine. L-Cystine + H2O <=> Pyruvate + Ammonia + Thiocysteine (R02408, EC 4.4.1.13). Catalysed by cysteine-S-conjugate beta-lyase: BAST_0037, BAST_1235.
* L-Serine => Dehydroalanine. L-Serine <=> Dehydroalanine + H2O (R00590, EC 4.3.1.17). Catalysed by L-serine dehydratase: BAST_1301, BAST_1302.

Compounds on the reference map, across all species:
S-Adenosyl-L-methionine; S-Adenosyl-L-homocysteine; Pyruvate; L-Alanine; L-Aspartate; Glutathione; Sulfate; L-Serine; L-Methionine; Sulfite; L-Cysteine; 2-Oxobutanoate; L-Homocysteine; 5'-Methylthioadenosine; 3-Phospho-D-glycerate; L-Homoserine; Hydrogen sulfide; Methanethiol; L-Aspartate 4-semialdehyde; L-Cystine; L-Cysteate; 3-Sulfino-L-alanine; D-Cysteine; Mercaptopyruvate; O-Acetyl-L-serine; O-Phospho-L-serine; O-Acetyl-L-homoserine; O-Phospho-L-homoserine; O-Succinyl-L-homoserine; S-Adenosylmethioninamine; 4-Methylthio-2-oxobutanoic acid; 1-Aminocyclopropane-1-carboxylate; L-Homocystine; Thiocysteine; Dehydroalanine; L-Cystathionine; (S)-2-Aminobutanoate; L-Methionine S-oxide; 4-Phospho-L-aspartate; 5-Methylthio-D-ribose; N-Formylmethionine; 3-Phosphonooxypyruvate; S-Inosyl-L-homocysteine; S-Ribosyl-L-homocysteine; S-Methyl-5-thio-D-ribose 1-phosphate; S-Methyl-5-thio-D-ribulose 1-phosphate; Nicotianamine; Aminoacyl-L-methionine; S-Glutathionyl-L-cysteine; 3-Sulfinylpyruvate; 3-Sulfopyruvate; 3-Mercaptolactate; S-Sulfo-L-cysteine; Ethylene; 3-(Methylthio)propanoate; Sulfur dioxide; 1-Deoxy-D-xylulose 5-phosphate; HSO3-; (S)-3-Sulfolactate; (2R)-3-Sulfolactate; 1,2-Dihydroxy-5-(methylthio)pent-1-en-3-one; 2,3-Diketo-5-methylthiopentyl-1-phosphate; 2-Hydroxy-3-keto-5-methylthiopentenyl-1-phosphate; N-Acyl-L-homoserine lactone; 5'-S-Methyl-5'-thioinosine; gamma-L-Glutamyl-L-2-aminobutyrate; Ophthalmate; S-Methyl-1-thio-D-xylulose 5-phosphate

Related pathways:
* Glycolysis / Gluconeogenesis; Alanine, aspartate and glutamate metabolism; Glycine, serine and threonine metabolism; Valine, leucine and isoleucine biosynthesis; Taurine and hypotaurine metabolism; Glutathione metabolism; Pyruvate metabolism; Propanoate metabolism; Pantothenate and CoA biosynthesis; Terpenoid backbone biosynthesis
